Tricarboxylic acid cycle in Afipia broomeae ATCC 49717

Class: Carbohydrate metabolism. Proteins placed by automatic annotation (unreviewed entries).

Sub-pathway: isocitrate from oxaloacetate
Step 1 of 2: citrate synthase (unknown stereospecificity) (EC 2.3.3.16); citrate (Si)-synthase (EC 2.3.3.1). Genes: HMPREF9695_02007 (K8P6E5)
  oxaloacetate + acetyl-CoA + H2O = citrate + CoA + H(+) [RHEA:16845]
Step 2 of 2: aconitate hydratase (EC 4.2.1.3); 2-methylisocitrate dehydratase (EC 4.2.1.99). Genes: HMPREF9695_04532 (K8NWA1)
  citrate = D-threo-isocitrate [RHEA:10336]
  (2S,3R)-3-hydroxybutane-1,2,3-tricarboxylate = 2-methyl-cis-aconitate + H2O [RHEA:17941]

Sub-pathway: succinate from succinyl-CoA (ligase route)
Step 1 of 1: succinate--CoA ligase (ADP-forming) (EC 6.2.1.5); succinate--CoA ligase (GDP-forming) (EC 6.2.1.4). Genes: sucD (HMPREF9695_04520, K8P4L7), sucD (HMPREF9695_03109, K8P5E4)
  succinate + ATP + CoA = succinyl-CoA + ADP + phosphate [RHEA:17661]
  GTP + succinate + CoA = succinyl-CoA + GDP + phosphate [RHEA:22120]
Step 1 of 1: succinate--CoA ligase (ADP-forming) (EC 6.2.1.5); succinate--CoA ligase (GDP-forming) (EC 6.2.1.4); malate--CoA ligase (EC 6.2.1.9). Genes: sucC (HMPREF9695_04521, K8NZI1), sucC (HMPREF9695_03110, K8P286)
  succinate + ATP + CoA = succinyl-CoA + ADP + phosphate [RHEA:17661]
  GTP + succinate + CoA = succinyl-CoA + GDP + phosphate [RHEA:22120]
  (S)-malate + ATP + CoA = (S)-malyl-CoA + ADP + phosphate [RHEA:26193]

Sub-pathway: fumarate from succinate (eukaryal route)
Step 1 of 1: succinate dehydrogenase (EC 1.3.5.1). Genes: HMPREF9695_04747 (K8NWZ0), HMPREF9695_04748 (K8P916)
  a quinone + succinate = fumarate + a quinol [RHEA:40523]

Sub-pathway: (S)-malate from fumarate
Step 1 of 1: fumarate hydratase (EC 4.2.1.2). Genes: fumC (HMPREF9695_02976, K8PDW7)
  (S)-malate = fumarate + H2O [RHEA:12460]

Not placed at a step:
Other members. Genes: HMPREF9695_04749 (K8P2A7)
